Glycolysis in Gloeothece verrucosa PCC 7822

Genome GCF_000147335.1 (Cyanobacteriota); 13 of 18 orthologous groups present.

- Glk, Glucokinase (COG0837; EC 2.7.1.2): CYAN7822_RS07320 (WP_013321601.1, 353 aa)
  D-glucose + ATP = D-glucose 6-phosphate + ADP + H(+)
- Pgi, Glucose-6-phosphate isomerase (COG0166; EC 5.3.1.9): CYAN7822_RS21650 (WP_013324389.1, 526 aa)
  alpha-D-glucose 6-phosphate = beta-D-fructose 6-phosphate
- PfkA, 6-phosphofructokinase, ATP- or PPi-dependent (COG0205; EC 2.7.1.11;EC 2.7.1.90): CYAN7822_RS00760 (WP_013320320.1, 360 aa), CYAN7822_RS14815 (WP_013323081.1, 402 aa)
  beta-D-fructose 6-phosphate + ATP = beta-D-fructose 1,6-bisphosphate + ADP + H(+); beta-D-fructose 6-phosphate + diphosphate = beta-D-fructose 1,6-bisphosphate + phosphate + H(+)
- RbsK, 6-phosphofructokinase, ribokinase family (COG0524; EC 2.7.1.11): CYAN7822_RS14330 (WP_013322990.1, 323 aa), CYAN7822_RS21405 (WP_013324340.1, 294 aa), CYAN7822_RS24200 (WP_013324886.1, 305 aa)
  beta-D-fructose 6-phosphate + ATP = beta-D-fructose 1,6-bisphosphate + ADP + H(+)
- Fba, Fructose bisphosphate aldolase, class II (COG0191; EC 4.1.2.13): CYAN7822_RS08085 (WP_013321756.1, 359 aa)
  beta-D-fructose 1,6-bisphosphate = D-glyceraldehyde 3-phosphate + dihydroxyacetone phosphate
- FbaB, Fructose bisphosphate aldolase, class IA (COG1830; EC 4.1.2.13): CYAN7822_RS07855 (WP_013321710.1, 360 aa)
  beta-D-fructose 1,6-bisphosphate = D-glyceraldehyde 3-phosphate + dihydroxyacetone phosphate
- TpiA, Triosephosphate isomerase (COG0149; EC 5.3.1.1): CYAN7822_RS08215 (WP_041933172.1, 241 aa)
  D-glyceraldehyde 3-phosphate = dihydroxyacetone phosphate
- GapA, Glyceraldehyde-3-phosphate dehydrogenase (COG0057; EC 1.2.1.12): CYAN7822_RS21705 (WP_013324400.1, 345 aa), CYAN7822_RS22720 (WP_013324586.1, 337 aa)
  D-glyceraldehyde 3-phosphate + phosphate + NAD(+) = (2R)-3-phospho-glyceroyl phosphate + NADH + H(+)
- Pgk, 3-phosphoglycerate kinase (COG0126; EC 2.7.2.3): CYAN7822_RS07095 (WP_013321558.1, 401 aa)
  (2R)-3-phosphoglycerate + ATP = (2R)-3-phospho-glyceroyl phosphate + ADP
- GpmA, Phosphoglycerate mutase, BPG-dependent (COG0588; EC 5.4.2.11): CYAN7822_RS28190 (WP_013334378.1, 233 aa)
  (2R)-2-phosphoglycerate = (2R)-3-phosphoglycerate
- GpmI, Phosphoglycerate mutase, BPG-independent (COG0696; EC 5.4.2.12): CYAN7822_RS16560 (WP_013323412.1, 532 aa)
  (2R)-2-phosphoglycerate = (2R)-3-phosphoglycerate
- Eno, Enolase (COG0148; EC 4.2.1.11): CYAN7822_RS07960 (WP_013321731.1, 430 aa)
  (2R)-2-phosphoglycerate = phosphoenolpyruvate + H2O
- PykF, Pyruvate kinase (COG0469; EC 2.7.1.40): CYAN7822_RS07445 (WP_013321624.1, 601 aa), CYAN7822_RS24990 (WP_013325044.1, 474 aa)
  pyruvate + ATP = phosphoenolpyruvate + ADP + H(+)
Not found in this genome: Hxk (COG5026), OxdD (COG2140), Pfk2 (COG4809), Fba1 (COG3588), ApgM (COG3635)
